Guanine degradation in Branchiostoma lanceolatum

Class: Purine metabolism. Proteins placed by automatic annotation (unreviewed entries).

Sub-pathway: xanthine from guanine
Step 1 of 1: guanine deaminase (EC 3.5.4.3). Genes: GDA (BLAG_LOCUS12311, A0A8J9ZD02)
  guanine + H2O + H(+) = xanthine + NH4(+) [RHEA:14665]
